Pathway: Butanoate metabolism - Pseudomonas donghuensis
KEGG pathway pdw00650
Organism: Pseudomonas donghuensis (Prokaryotes > Bacteria > other Gammaproteobacteria > Pseudomonas)
Derived from the reference map by orthology, which does not show that the pathway is active here.
Class: Metabolism > Carbohydrate metabolism

## GABA (gamma-Aminobutyrate) shunt (module M00027, partly present)
1) L-Glutamate => 4-Aminobutanoate. Reaction R00261. No gene is listed for this step.
2) 4-Aminobutanoate <=> Succinate semialdehyde. 4-Aminobutanoate + 2-Oxoglutarate <=> Succinate semialdehyde + L-Glutamate (R01648, EC 2.6.1.19). Catalysed by 5-aminovalerate/4-aminobutyrate aminotransferase: gabT (BV82_2447). Alternatively: 4-Aminobutanoate + Pyruvate <=> Succinate semialdehyde + L-Alanine (R10178, EC 2.6.1.96). Catalysed by 4-aminobutyrate---pyruvate transaminase: BV82_3290.
3) Succinate semialdehyde => Succinate. Succinate semialdehyde + NAD+ + H2O <=> Succinate + NADH + H+ (R00713, EC 1.2.1.16, 1.2.1.24). Catalysed by succinate-semialdehyde dehydrogenase / glutarate-semialdehyde dehydrogenase: gabD (BV82_2446); succinate-semialdehyde dehydrogenase: BV82_5166. Alternatively: Succinate semialdehyde + NADP+ + H2O <=> Succinate + NADPH + H+ (R00714, EC 1.2.1.16, 1.2.1.79). Catalysed by succinate-semialdehyde dehydrogenase / glutarate-semialdehyde dehydrogenase: gabD; succinate-semialdehyde dehydrogenase: BV82_5166.

## Ketone body biosynthesis, acetyl-CoA => acetoacetate/3-hydroxybutyrate/acetone (module M00088, partly present)
1) Acetyl-CoA <=> Acetoacetyl-CoA. 2 Acetyl-CoA <=> CoA + Acetoacetyl-CoA (R00238, EC 2.3.1.9). Catalysed by acetyl-CoA C-acetyltransferase: BV82_2900, BV82_1125, BV82_3193, BV82_2012, BV82_4840.
2) Acetoacetyl-CoA + Acetyl-CoA => (S)-3-Hydroxy-3-methylglutaryl-CoA. Reaction R01978. No gene is listed for this step.
3) (S)-3-Hydroxy-3-methylglutaryl-CoA => Acetoacetate + Acetyl-CoA. (S)-3-Hydroxy-3-methylglutaryl-CoA <=> Acetyl-CoA + Acetoacetate (R01360, EC 4.1.3.4). Catalysed by hydroxymethylglutaryl-CoA lyase: BV82_1201.
4) Acetoacetate <=> (R)-3-Hydroxybutanoate. (R)-3-Hydroxybutanoate + NAD+ <=> Acetoacetate + NADH + H+ (R01361, EC 1.1.1.30). Catalysed by 3-hydroxybutyrate dehydrogenase: hbdH (BV82_3009).
5) From the product of step 3: Acetoacetate => Acetone. Reaction R01366. No gene is listed for this step.

## Further reactions
- Acetoacetate <=> Acetoacetyl-CoA. Succinyl-CoA + Acetoacetate <=> Succinate + Acetoacetyl-CoA (R00410, EC 2.8.3.5). Catalysed by 3-oxoacid CoA-transferase subunit A: BV82_3399; 3-oxoacid CoA-transferase subunit B: BV82_3398.
- Acetoacetate => Acetoacetyl-CoA. ATP + Acetoacetate + CoA <=> AMP + Diphosphate + Acetoacetyl-CoA (R01357, EC 6.2.1.16). Catalysed by acetoacetyl-CoA synthetase: BV82_3011.
- Succinate <=> Fumarate. Quinone + Succinate <=> Hydroquinone + Fumarate (R02164, EC 1.3.5.1). Catalysed by succinate dehydrogenase flavoprotein subunit: BV82_1038; succinate dehydrogenase iron-sulfur subunit: BV82_1039; succinate dehydrogenase cytochrome b subunit: sdhC (BV82_1036); succinate dehydrogenase membrane anchor subunit: sdhD (BV82_1037).
- Pyruvate => (S)-2-Acetolactate. (S)-2-Acetolactate + CO2 <=> 2 Pyruvate (R00226, EC 2.2.1.6). Catalysed by acetolactate synthase I/II/III large subunit: BV82_4533, BV82_4814; acetolactate synthase I/III small subunit: ilvN (BV82_4813).
- (R)-Acetoin <=> (R,R)-Butane-2,3-diol. (R,R)-Butane-2,3-diol + NAD+ <=> (R)-Acetoin + NADH + H+ (R02946, EC 1.1.1.4). Catalysed by (R,R)-butanediol dehydrogenase / meso-butanediol dehydrogenase / diacetyl reductase: BV82_2859.
- Diacetyl => (R)-Acetoin. (R)-Acetoin + NAD+ <=> Diacetyl + NADH + H+ (R02855, EC 1.1.1.303). Catalysed by (R,R)-butanediol dehydrogenase / meso-butanediol dehydrogenase / diacetyl reductase: BV82_2859.
- Butanoyl-CoA => Crotonoyl-CoA. Butanoyl-CoA + FAD <=> FADH2 + Crotonoyl-CoA (R01175, EC 1.3.8.1). Catalysed by butyryl-CoA dehydrogenase: BV82_1126.
- Crotonoyl-CoA => Butanoyl-CoA. Butanoyl-CoA + NAD+ <=> Crotonoyl-CoA + NADH + H+ (R01171, EC 1.3.1.44). Catalysed by enoyl-[acyl-carrier protein] reductase / trans-2-enoyl-CoA reductase (NAD+): BV82_0177.
- Crotonoyl-CoA <=> (S)-3-Hydroxybutanoyl-CoA. (S)-3-Hydroxybutanoyl-CoA <=> Crotonoyl-CoA + H2O (R03026, EC 4.2.1.17). Catalysed by enoyl-CoA hydratase: BV82_5061, BV82_1127; 3-hydroxyacyl-CoA dehydrogenase / enoyl-CoA hydratase / 3-hydroxybutyryl-CoA epimerase / enoyl-CoA isomerase: fadB (BV82_3910).
- (S)-3-Hydroxybutanoyl-CoA <=> Acetoacetyl-CoA. (S)-3-Hydroxybutanoyl-CoA + NAD+ <=> Acetoacetyl-CoA + NADH + H+ (R01975, EC 1.1.1.35). Catalysed by 3-hydroxyacyl-CoA dehydrogenase / enoyl-CoA hydratase / 3-hydroxybutyryl-CoA epimerase / enoyl-CoA isomerase: fadB.
- (S)-3-Hydroxybutanoyl-CoA <=> Acetoacetyl-CoA. (S)-3-Hydroxybutanoyl-CoA + NADP+ <=> Acetoacetyl-CoA + NADPH + H+ (R01976, EC 1.1.1.157). Catalysed by 3-hydroxybutyryl-CoA dehydrogenase: BV82_3194, paaC (BV82_5059).
- (S)-3-Hydroxybutanoyl-CoA <=> (R)-3-Hydroxybutanoyl-CoA (R03276, EC 5.1.2.3). Catalysed by 3-hydroxyacyl-CoA dehydrogenase / enoyl-CoA hydratase / 3-hydroxybutyryl-CoA epimerase / enoyl-CoA isomerase: fadB.
- (R)-3-Hydroxybutanoyl-CoA <=> Crotonoyl-CoA. (R)-3-Hydroxybutanoyl-CoA <=> Crotonoyl-CoA + H2O (R03027, EC 4.2.1.55). Catalysed by 3-hydroxybutyryl-CoA dehydratase: BV82_0719.
- (R)-3-Hydroxybutanoyl-CoA <=> Poly-beta-hydroxybutyrate. n (R)-3-Hydroxybutanoyl-CoA <=> Poly-beta-hydroxybutyrate + n CoA (R04254, EC 2.3.1.304). Catalysed by poly[(R)-3-hydroxyalkanoate] polymerase subunit PhaC: phaC (BV82_2658), phaC (BV82_2660).
- 2-Hydroxyglutarate <=> 2-Hydroxyglutaryl-CoA. Acetyl-CoA + 2-Hydroxyglutarate <=> Acetate + 2-Hydroxyglutaryl-CoA (R04000, EC 2.8.3.12). Catalysed by glutaconate CoA-transferase, subunit A: BV82_4562; glutaconate CoA-transferase, subunit B: BV82_4561.
- Succinyl-CoA <=> Succinate. Succinyl-CoA + Acetate <=> Acetyl-CoA + Succinate (R10343, EC 2.8.3.18). Catalysed by succinyl-CoA:acetate CoA-transferase: BV82_2398.
- meso-2,3-Butanediol <=> (S)-Acetoin. meso-2,3-Butanediol + NAD+ <=> (S)-Acetoin + NADH + H+ (R10504, EC 1.1.1.-). Catalysed by (R,R)-butanediol dehydrogenase / meso-butanediol dehydrogenase / diacetyl reductase: BV82_2859.
